Organism: Helianthus annuus
Source: MapMan bin assignment (PLAZA 5.0)

Genes assigned to this bin (1):
- HanXRQChr17g0537871

MapMan bin: External stimuli response > pathogen > pattern-triggered immunity (PTI) network > fungal elicitor response > chitin receptor protein kinase (CEBiP)
Identifier: 26.9.1.2.2
Parent bin: External stimuli response > pathogen > pattern-triggered immunity (PTI) network > fungal elicitor response
